N-acetylmuramate degradation in Bacillus safensis

Class: Amino-sugar metabolism. Proteins placed by automatic annotation (unreviewed entries).

Member: N-acetylmuramic acid 6-phosphate etherase (EC 4.2.1.126). Genes: murQ (FX981_01342, A0A5C0WFW4)
  N-acetyl-D-muramate 6-phosphate + H2O = N-acetyl-D-glucosamine 6-phosphate + (R)-lactate [RHEA:26410]
